Path2Models BMID000000142200: Arachidonic acid metabolism
Organism: Amphimedon queenslandica
11 reactions and 12 genes.
The model assigns no subsystems; reactions are grouped by the KEGG pathway of their KEGG reaction, so a group may be only a fragment of its pathway. Arrows are two-way because the pipeline did not curate directions.

1. Glutathione: 15-HPETE oxidoreductase, EC 1.11.1.9
   15(S)-HPETE(1-) + 2 glutathione <-> glutathione disulfide(2-) + H2O + 15(S)-HETE(1-)  (intracellular)
   Genes: LOC100639827
   KEGG R07035

2. Glutathione: 5-HPETE oxidoreductase, EC 1.11.1.9
   2 glutathione + 5(S)-HPTE <-> glutathione disulfide(2-) + H2O + 5-hydroxy-6E,8Z,11Z,14Z-icosatetraenoate  (intracellular)
   Genes: LOC100639827
   KEGG R07034

3. Phosphatidylcholine 2-acylhydrolase, EC 3.1.1.4
   arachidonate + 1-acylglycerophosphocholine <-> a 1,2-diacyl-sn-glycero-3-phosphocholine + H2O  (intracellular)
   Genes: LOC100633874 or LOC100638846
   KEGG R01317

4. arachidonate:oxygen 5-oxidoreductase, EC 1.13.11.12, 1.13.11.34
   H2O + leukotriene A4(1-) <-> 5(S)-HPTE  (intracellular)
   Genes: LOC100635761
   KEGG R03058

5. Arachidonate:oxygen 5-oxidoreductase, EC 1.13.11.12, 1.13.11.34
   arachidonate + dioxygen <-> 5(S)-HPTE  (intracellular)
   Genes: LOC100635761
   KEGG R01595

6. (7E,9E,11Z,14Z)-(5S,6S)-5,6-Epoxyicosa-7,9,11,14-tetraenoate hydrolase, EC 3.3.2.6
   H2O + leukotriene A4(1-) <-> leukotriene B4(1-)  (intracellular)
   Genes: LOC100637571
   KEGG R03057

7. (5-Glutamyl)-peptide:amino-acid 5-glutamyltransferase, EC 2.3.2.2
   H(+) + an L-amino acid + leukotriene C4 <-> 5-L-glutamyl amino acid + leukotriene D4  (intracellular)
   Genes: LOC100636109 or LOC100640194
   KEGG R03867

8. (5Z,13E)-(15S)-9alpha,11alpha-epidioxy-15-hydroxyprosta-5,13- dienoate E-isomerase, EC 5.3.99.3
   prostaglandin H2(1-) <-> prostaglandin E2  (intracellular)
   Genes: LOC100633880 or LOC100638237
   KEGG R02265

9. (5Z,13E)-(15S)-9alpha,11alpha,15-trihydroxyprosta-5,13-dienoate:NADP+ 9-oxidoreductase, EC 1.1.1.184, 1.1.1.189
   H(+) + NADPH + prostaglandin E2 <-> prostaglandin F2alpha(1-) + NADP(+)  (intracellular)
   Genes: LOC100637791
   KEGG R02581

10. thioredoxin:(5Z,9alpha,11alpha,13E,15S)-9,11-epidioxy-15-hydroxy-prosta-5,13-dienoate oxidoreductase, EC 1.11.1.20
   thioredoxin + prostaglandin H2(1-) <-> prostaglandin F2alpha(1-) + thioredoxin disulfide  (intracellular)
   Genes: LOC100640356
   KEGG R09506

11. (5Z,13E)-(15S)-9alpha,11alpha-Epidioxy-15-hydroxyprosta-5,13- dienoate D-isomerase, EC 5.3.99.2
   prostaglandin H2(1-) <-> prostaglandin D2(1-)  (intracellular)
   Genes: LOC100638134
   KEGG R02266

Genes: LOC100639827, LOC100633874, LOC100638846, LOC100635761, LOC100637571, LOC100636109, LOC100640194, LOC100633880, LOC100638237, LOC100638134, LOC100637791, LOC100640356